MapMan bin: Protein translocation > peroxisome > importomer translocation system > cargo-receptor docking complex > component Pex14
Species: Cardamine hirsuta
Database: MapMan bin assignment (PLAZA 5.0)
Identifier: 23.4.1.2.2
Parent bin: Protein translocation > peroxisome > importomer translocation system > cargo-receptor docking complex

Genes assigned to this bin (1):
- CARHR276590
